One subsystem of AGORA2 Muricomes intestini DSM 29489, a genome-scale metabolic model of Muricomes intestini DSM 29489, version 2.01: 133 reactions and 110 genes.
Reactions are grouped by the subsystem they have in other AGORA2 strains.

1. Demand for ATP, Cytosolic
   ATP + H2O → ADP + H+ + phosphate  (cytoplasm)

2. DNA replication
   → DNA replication  (cytoplasm)
   Genes: Muricomes_intestini_DSM_29489__.RAST.CDS.3101 and Muricomes_intestini_DSM_29489__.RAST.CDS.1607 and unknown gene and Muricomes_intestini_DSM_29489__.RAST.CDS.2502 and (Muricomes_intestini_DSM_29489__.RAST.CDS.1612 or Muricomes_intestini_DSM_29489__.RAST.CDS.1361) and (Muricomes_intestini_DSM_29489__.RAST.CDS.372 or Muricomes_intestini_DSM_29489__.RAST.CDS.525 or Muricomes_intestini_DSM_29489__.RAST.CDS.3082) and unknown gene and Muricomes_intestini_DSM_29489__.RAST.CDS.1608 and Muricomes_intestini_DSM_29489__.RAST.CDS.3040 and (Muricomes_intestini_DSM_29489__.RAST.CDS.1611 or Muricomes_intestini_DSM_29489__.RAST.CDS.1362) and unknown genes and Muricomes_intestini_DSM_29489__.RAST.CDS.2231 and Muricomes_intestini_DSM_29489__.RAST.CDS.2779 and Muricomes_intestini_DSM_29489__.RAST.CDS.1669 and Muricomes_intestini_DSM_29489__.RAST.CDS.1406 and (Muricomes_intestini_DSM_29489__.RAST.CDS.1060 or Muricomes_intestini_DSM_29489__.RAST.CDS.852) and Muricomes_intestini_DSM_29489__.RAST.CDS.2630 and Muricomes_intestini_DSM_29489__.RAST.CDS.226 and (Muricomes_intestini_DSM_29489__.RAST.CDS.1247 or Muricomes_intestini_DSM_29489__.RAST.CDS.2849) and Muricomes_intestini_DSM_29489__.RAST.CDS.1670 and Muricomes_intestini_DSM_29489__.RAST.CDS.2664

3. Protein biosynthesis
   → Protein biosynthesis  (cytoplasm)
   Genes: Muricomes_intestini_DSM_29489__.RAST.CDS.97 and Muricomes_intestini_DSM_29489__.RAST.CDS.2848 and Muricomes_intestini_DSM_29489__.RAST.CDS.1999 and Muricomes_intestini_DSM_29489__.RAST.CDS.2021 and Muricomes_intestini_DSM_29489__.RAST.CDS.2678 and Muricomes_intestini_DSM_29489__.RAST.CDS.1689 and Muricomes_intestini_DSM_29489__.RAST.CDS.3308 and Muricomes_intestini_DSM_29489__.RAST.CDS.2004 and Muricomes_intestini_DSM_29489__.RAST.CDS.677 and Muricomes_intestini_DSM_29489__.RAST.CDS.3541 and Muricomes_intestini_DSM_29489__.RAST.CDS.52 and Muricomes_intestini_DSM_29489__.RAST.CDS.2001 and Muricomes_intestini_DSM_29489__.RAST.CDS.972 and Muricomes_intestini_DSM_29489__.RAST.CDS.851 and Muricomes_intestini_DSM_29489__.RAST.CDS.2225 and Muricomes_intestini_DSM_29489__.RAST.CDS.853 and Muricomes_intestini_DSM_29489__.RAST.CDS.3633 and Muricomes_intestini_DSM_29489__.RAST.CDS.2000 and Muricomes_intestini_DSM_29489__.RAST.CDS.3634 and Muricomes_intestini_DSM_29489__.RAST.CDS.2009 and Muricomes_intestini_DSM_29489__.RAST.CDS.1996 and Muricomes_intestini_DSM_29489__.RAST.CDS.2014 and (Muricomes_intestini_DSM_29489__.RAST.CDS.3712 or Muricomes_intestini_DSM_29489__.RAST.CDS.1816) and Muricomes_intestini_DSM_29489__.RAST.CDS.1688 and Muricomes_intestini_DSM_29489__.RAST.CDS.2035 and Muricomes_intestini_DSM_29489__.RAST.CDS.2480 and Muricomes_intestini_DSM_29489__.RAST.CDS.311 and Muricomes_intestini_DSM_29489__.RAST.CDS.2020 and Muricomes_intestini_DSM_29489__.RAST.CDS.942 and Muricomes_intestini_DSM_29489__.RAST.CDS.2237 and Muricomes_intestini_DSM_29489__.RAST.CDS.2403 and Muricomes_intestini_DSM_29489__.RAST.CDS.98 and Muricomes_intestini_DSM_29489__.RAST.CDS.2007 and unknown gene and Muricomes_intestini_DSM_29489__.RAST.CDS.3071 and Muricomes_intestini_DSM_29489__.RAST.CDS.1424 and (Muricomes_intestini_DSM_29489__.RAST.CDS.2680 or Muricomes_intestini_DSM_29489__.RAST.CDS.3457) and Muricomes_intestini_DSM_29489__.RAST.CDS.1998 and Muricomes_intestini_DSM_29489__.RAST.CDS.67 and Muricomes_intestini_DSM_29489__.RAST.CDS.2018 and Muricomes_intestini_DSM_29489__.RAST.CDS.1365 and Muricomes_intestini_DSM_29489__.RAST.CDS.2019 and Muricomes_intestini_DSM_29489__.RAST.CDS.3425 and Muricomes_intestini_DSM_29489__.RAST.CDS.943 and Muricomes_intestini_DSM_29489__.RAST.CDS.2012 and Muricomes_intestini_DSM_29489__.RAST.CDS.2002 and Muricomes_intestini_DSM_29489__.RAST.CDS.2011 and Muricomes_intestini_DSM_29489__.RAST.CDS.1995 and Muricomes_intestini_DSM_29489__.RAST.CDS.1553 and Muricomes_intestini_DSM_29489__.RAST.CDS.1339 and Muricomes_intestini_DSM_29489__.RAST.CDS.1997 and Muricomes_intestini_DSM_29489__.RAST.CDS.1605 and Muricomes_intestini_DSM_29489__.RAST.CDS.313 and Muricomes_intestini_DSM_29489__.RAST.CDS.971 and Muricomes_intestini_DSM_29489__.RAST.CDS.2013 and Muricomes_intestini_DSM_29489__.RAST.CDS.2677 and Muricomes_intestini_DSM_29489__.RAST.CDS.3456 and Muricomes_intestini_DSM_29489__.RAST.CDS.1592 and Muricomes_intestini_DSM_29489__.RAST.CDS.2003 and Muricomes_intestini_DSM_29489__.RAST.CDS.941 and Muricomes_intestini_DSM_29489__.RAST.CDS.2781 and Muricomes_intestini_DSM_29489__.RAST.CDS.1717 and Muricomes_intestini_DSM_29489__.RAST.CDS.325 and unknown gene and Muricomes_intestini_DSM_29489__.RAST.CDS.2005 and unknown gene and Muricomes_intestini_DSM_29489__.RAST.CDS.2010 and Muricomes_intestini_DSM_29489__.RAST.CDS.2023 and Muricomes_intestini_DSM_29489__.RAST.CDS.2006 and Muricomes_intestini_DSM_29489__.RAST.CDS.1641 and Muricomes_intestini_DSM_29489__.RAST.CDS.2679 and Muricomes_intestini_DSM_29489__.RAST.CDS.1340 and Muricomes_intestini_DSM_29489__.RAST.CDS.1994 and Muricomes_intestini_DSM_29489__.RAST.CDS.3440 and Muricomes_intestini_DSM_29489__.RAST.CDS.3335 and Muricomes_intestini_DSM_29489__.RAST.CDS.936 and Muricomes_intestini_DSM_29489__.RAST.CDS.2008

4. RNA transcription
   → RNA transcription  (cytoplasm)
   Genes: unknown gene and Muricomes_intestini_DSM_29489__.RAST.CDS.1359 and Muricomes_intestini_DSM_29489__.RAST.CDS.948 and Muricomes_intestini_DSM_29489__.RAST.CDS.227 and Muricomes_intestini_DSM_29489__.RAST.CDS.2022 and Muricomes_intestini_DSM_29489__.RAST.CDS.1604 and Muricomes_intestini_DSM_29489__.RAST.CDS.2234 and unknown gene and Muricomes_intestini_DSM_29489__.RAST.CDS.1407 and Muricomes_intestini_DSM_29489__.RAST.CDS.2380 and Muricomes_intestini_DSM_29489__.RAST.CDS.3544 and unknown gene and Muricomes_intestini_DSM_29489__.RAST.CDS.949

Boundary reactions, cytoplasm, leaves the system: 4-Hydroxy-benzyl alcohol; 5-deoxyribose; Biotin.

Boundary reactions, cytoplasm, both ways: 4,5-dihydroxy-2,3-pentanedione; Produced biomass; Peptidoglycan polymer (n-1 subunits).

Boundary reactions, extracellular, both ways: (S)-propane-1,2-diol; meso-2,6-Diaminoheptanedioate; 2-Dehydro-3-deoxy-D-gluconate; Tyr-194 of apo-glycogenin protein (primer for glycogen synthesis); Acetate; Acetaldehyde; N-acetyl-D-glucosamine; Adenosylcobalamin; L-alanyl-L-aspartate; L-alanyl-L-glutamine; L-alanyl-L-glutamate; L-alanylglycine; L-alanyl-L-histidine; L-alanyl-L-leucine; L-alanyl-L-threonine; Allantoin; L-arabinose; Arabinotriose; Arbutin; L-arginine; Arsenobetaine; Biotin; calcium(2+); Cob(I)alamin; Cob(II)alamin; Cadmium; L-cysteinylglycine; Chloride; Carbon dioxide; Co2+; cytosine; crotonobetaine; Cu2+; laurate; 2-deoxy-D-ribose; Ethanol; Fe2+; Fe3+; Folate; Formate; D-Fructose; D-Galactose; galactitol; D-Glucosamine; gamma-butyrobetaine; D-glucose; L-glutamine; L-glutamate; Glycine; Glycyl-L-asparagine; Glycyl-L-aspartate; glycine betaine; Glycerol 3-phosphate; Gly-Cys; Glycyl-L-glutamine; Glycyl-L-glutamate; glycogen, structure 2 (glycogenin-1,6-{7[1,4-Glc], 4[1,4-Glc]}); glycogen, structure 4 (glycogenin-1,6-{2[1,4-Glc], [1,4-Glc]}); glycogen, structure 5 (glycogenin-2[1,4-Glc]); Glycylleucine; Glycyl-L-methionine; Glycylphenylalanine; Glycylproline; Glycyl-L-tyrosine; proton; Water; Hg2+; L-histidine; Hypoxanthine; L-isoleucine; potassium; D-lactate; L-lactate; L-leucine; L-lysine; Maltose; Maltohexaose; maltotriose; D-Mannose; D-Methionine; L-methionine; L-methionyl-L-alanine; L-methionine-R-sulfoxide; L-Methionine Sulfoxide; magnesium; Mn2+; D-Mannitol; Menaquinone 7; Sodium; Ammonium; Nitrate; O2; octadecanoate (n-C18:0); Ornithine; Lead; L-phenylalanine; Protoheme; hydrogenphosphate; (R)-Pantothenate; Diphosphate; L-proline; Putrescine; D-ribose; Riboflavin; L-Rhamnose; Salicin; D-glucitol; Siroheme; sulfate; Spermidine; Succinate; Sucrose; Taurine; Thiamin; Trehalose; thiosulfate(2-); tetradecanoate (n-C14:0); L-tyrosine; uracil; L-valine; Xanthine; aldehydo-D-xylose; Zinc.

Genes: Muricomes_intestini_DSM_29489__.RAST.CDS.3101, Muricomes_intestini_DSM_29489__.RAST.CDS.1607, Muricomes_intestini_DSM_29489__.RAST.CDS.2502, Muricomes_intestini_DSM_29489__.RAST.CDS.1612, Muricomes_intestini_DSM_29489__.RAST.CDS.1361, Muricomes_intestini_DSM_29489__.RAST.CDS.372, Muricomes_intestini_DSM_29489__.RAST.CDS.525, Muricomes_intestini_DSM_29489__.RAST.CDS.3082, Muricomes_intestini_DSM_29489__.RAST.CDS.1608, Muricomes_intestini_DSM_29489__.RAST.CDS.3040, Muricomes_intestini_DSM_29489__.RAST.CDS.1611, Muricomes_intestini_DSM_29489__.RAST.CDS.1362, Muricomes_intestini_DSM_29489__.RAST.CDS.2231, Muricomes_intestini_DSM_29489__.RAST.CDS.2779, Muricomes_intestini_DSM_29489__.RAST.CDS.1669, Muricomes_intestini_DSM_29489__.RAST.CDS.1406, Muricomes_intestini_DSM_29489__.RAST.CDS.1060, Muricomes_intestini_DSM_29489__.RAST.CDS.852, Muricomes_intestini_DSM_29489__.RAST.CDS.2630, Muricomes_intestini_DSM_29489__.RAST.CDS.226, Muricomes_intestini_DSM_29489__.RAST.CDS.1247, Muricomes_intestini_DSM_29489__.RAST.CDS.2849, Muricomes_intestini_DSM_29489__.RAST.CDS.1670, Muricomes_intestini_DSM_29489__.RAST.CDS.2664, Muricomes_intestini_DSM_29489__.RAST.CDS.97, Muricomes_intestini_DSM_29489__.RAST.CDS.2848, Muricomes_intestini_DSM_29489__.RAST.CDS.1999, Muricomes_intestini_DSM_29489__.RAST.CDS.2021, Muricomes_intestini_DSM_29489__.RAST.CDS.2678, Muricomes_intestini_DSM_29489__.RAST.CDS.1689, Muricomes_intestini_DSM_29489__.RAST.CDS.3308, Muricomes_intestini_DSM_29489__.RAST.CDS.2004, Muricomes_intestini_DSM_29489__.RAST.CDS.677, Muricomes_intestini_DSM_29489__.RAST.CDS.3541, Muricomes_intestini_DSM_29489__.RAST.CDS.52, Muricomes_intestini_DSM_29489__.RAST.CDS.2001, Muricomes_intestini_DSM_29489__.RAST.CDS.972, Muricomes_intestini_DSM_29489__.RAST.CDS.851, Muricomes_intestini_DSM_29489__.RAST.CDS.2225, Muricomes_intestini_DSM_29489__.RAST.CDS.853, Muricomes_intestini_DSM_29489__.RAST.CDS.3633, Muricomes_intestini_DSM_29489__.RAST.CDS.2000, Muricomes_intestini_DSM_29489__.RAST.CDS.3634, Muricomes_intestini_DSM_29489__.RAST.CDS.2009, Muricomes_intestini_DSM_29489__.RAST.CDS.1996, Muricomes_intestini_DSM_29489__.RAST.CDS.2014, Muricomes_intestini_DSM_29489__.RAST.CDS.3712, Muricomes_intestini_DSM_29489__.RAST.CDS.1816, Muricomes_intestini_DSM_29489__.RAST.CDS.1688, Muricomes_intestini_DSM_29489__.RAST.CDS.2035, Muricomes_intestini_DSM_29489__.RAST.CDS.2480, Muricomes_intestini_DSM_29489__.RAST.CDS.311, Muricomes_intestini_DSM_29489__.RAST.CDS.2020, Muricomes_intestini_DSM_29489__.RAST.CDS.942, Muricomes_intestini_DSM_29489__.RAST.CDS.2237, Muricomes_intestini_DSM_29489__.RAST.CDS.2403, Muricomes_intestini_DSM_29489__.RAST.CDS.98, Muricomes_intestini_DSM_29489__.RAST.CDS.2007, Muricomes_intestini_DSM_29489__.RAST.CDS.3071, Muricomes_intestini_DSM_29489__.RAST.CDS.1424, Muricomes_intestini_DSM_29489__.RAST.CDS.2680, Muricomes_intestini_DSM_29489__.RAST.CDS.3457, Muricomes_intestini_DSM_29489__.RAST.CDS.1998, Muricomes_intestini_DSM_29489__.RAST.CDS.67, Muricomes_intestini_DSM_29489__.RAST.CDS.2018, Muricomes_intestini_DSM_29489__.RAST.CDS.1365, Muricomes_intestini_DSM_29489__.RAST.CDS.2019, Muricomes_intestini_DSM_29489__.RAST.CDS.3425, Muricomes_intestini_DSM_29489__.RAST.CDS.943, Muricomes_intestini_DSM_29489__.RAST.CDS.2012, Muricomes_intestini_DSM_29489__.RAST.CDS.2002, Muricomes_intestini_DSM_29489__.RAST.CDS.2011, Muricomes_intestini_DSM_29489__.RAST.CDS.1995, Muricomes_intestini_DSM_29489__.RAST.CDS.1553, Muricomes_intestini_DSM_29489__.RAST.CDS.1339, Muricomes_intestini_DSM_29489__.RAST.CDS.1997, Muricomes_intestini_DSM_29489__.RAST.CDS.1605, Muricomes_intestini_DSM_29489__.RAST.CDS.313, Muricomes_intestini_DSM_29489__.RAST.CDS.971, Muricomes_intestini_DSM_29489__.RAST.CDS.2013, Muricomes_intestini_DSM_29489__.RAST.CDS.2677, Muricomes_intestini_DSM_29489__.RAST.CDS.3456, Muricomes_intestini_DSM_29489__.RAST.CDS.1592, Muricomes_intestini_DSM_29489__.RAST.CDS.2003, Muricomes_intestini_DSM_29489__.RAST.CDS.941, Muricomes_intestini_DSM_29489__.RAST.CDS.2781, Muricomes_intestini_DSM_29489__.RAST.CDS.1717, Muricomes_intestini_DSM_29489__.RAST.CDS.325, Muricomes_intestini_DSM_29489__.RAST.CDS.2005, Muricomes_intestini_DSM_29489__.RAST.CDS.2010, Muricomes_intestini_DSM_29489__.RAST.CDS.2023, Muricomes_intestini_DSM_29489__.RAST.CDS.2006, Muricomes_intestini_DSM_29489__.RAST.CDS.1641, Muricomes_intestini_DSM_29489__.RAST.CDS.2679, Muricomes_intestini_DSM_29489__.RAST.CDS.1340, Muricomes_intestini_DSM_29489__.RAST.CDS.1994, Muricomes_intestini_DSM_29489__.RAST.CDS.3440, Muricomes_intestini_DSM_29489__.RAST.CDS.3335, Muricomes_intestini_DSM_29489__.RAST.CDS.936, Muricomes_intestini_DSM_29489__.RAST.CDS.2008, Muricomes_intestini_DSM_29489__.RAST.CDS.1359, Muricomes_intestini_DSM_29489__.RAST.CDS.948, Muricomes_intestini_DSM_29489__.RAST.CDS.227, Muricomes_intestini_DSM_29489__.RAST.CDS.2022, Muricomes_intestini_DSM_29489__.RAST.CDS.1604, Muricomes_intestini_DSM_29489__.RAST.CDS.2234, Muricomes_intestini_DSM_29489__.RAST.CDS.1407, Muricomes_intestini_DSM_29489__.RAST.CDS.2380, Muricomes_intestini_DSM_29489__.RAST.CDS.3544, Muricomes_intestini_DSM_29489__.RAST.CDS.949

Subsystem: Exchange/demand reaction